A KEGG organism pathway
Organism: Achromobacter veterisilvae (Prokaryotes > Bacteria > Betaproteobacteria > Achromobacter)
The steps and any description are KEGG's general ones. This genome's genes are matched to them by orthology.
Only part of this genome's gene assignments is listed here.

Reactions
- Geranylgeranyl diphosphate => Prephytoene diphosphate. 2 Geranylgeranyl diphosphate <=> Diphosphate + Prephytoene diphosphate (R02065, EC 2.5.1.32). Catalysed by 15-cis-phytoene synthase: hpnD (WHX56_23825).
- Prephytoene diphosphate => 15-cis-Phytoene. Prephytoene diphosphate <=> Diphosphate + 15-cis-Phytoene (R04218, EC 2.5.1.32). Catalysed by 15-cis-phytoene synthase: hpnD.
- Prephytoene diphosphate => 15-cis-Phytoene. Prephytoene diphosphate <=> all-trans-Phytoene + Diphosphate (R07270, EC 2.5.1.32). Catalysed by 15-cis-phytoene synthase: hpnD.

Name of this pathway: Carotenoid biosynthesis - Achromobacter veterisilvae
KEGG pathway avh00906
Class: Metabolism > Metabolism of terpenoids and polyketides
